# Solute transport > carrier-mediated transport > MFS superfamily > OCT family

Organism: Acer truncatum
Source: MapMan bin assignment (PLAZA 5.0)

Solute transport > carrier-mediated transport > MFS superfamily > OCT family > nicotinate transporter (NiaP) (1):
- Atru.chr3.4095_Atru.chr3.4097

Solute transport > carrier-mediated transport > MFS superfamily > OCT family > organic cation transporter (OCT) (14):
Atru.chr1.48 Atru.chr1.49 Atru.chr1.51 Atru.chr1.52 Atru.chr12.654 Atru.chr12.658 Atru.chr12.680 Atru.chr12.685 Atru.chr12.689 Atru.chr12.699 Atru.chr12.700 Atru.chr2.2453 Atru.chr2.519 Atru.chr9.265

Identifier: 24.2.2.3
Parent bin: Solute transport > carrier-mediated transport > MFS superfamily
Child terms with annotated genes: Solute transport > carrier-mediated transport > MFS superfamily > OCT family > nicotinate transporter (NiaP) (1); Solute transport > carrier-mediated transport > MFS superfamily > OCT family > organic cation transporter (OCT) (14)
